# Protein modification > protein folding

Organism: Aquilegia oxysepala
Source: MapMan bin assignment (PLAZA 5.0)

Protein modification > protein folding > protein folding catalyst (Cyclophilin) (17):
Aqoxy2G00417, Aqoxy2G01070, Aqoxy2G02409, Aqoxy2G03483, Aqoxy3G01003, Aqoxy3G01637, Aqoxy4G02558, Aqoxy4G02840, Aqoxy5G00262, Aqoxy5G01301, Aqoxy6G01434, Aqoxy6G02240, Aqoxy6G02612, Aqoxy7G00584, Aqoxy7G01340, Aqoxy7G02069, Aqoxy7G04003

Protein modification > protein folding > protein folding catalyst (FKBP) (21):
Aqoxy1G00785, Aqoxy1G01043, Aqoxy1G04096, Aqoxy2G00161, Aqoxy2G01547, Aqoxy2G02270, Aqoxy2G03942, Aqoxy2G04151, Aqoxy3G04019, Aqoxy4G00034, Aqoxy5G00042, Aqoxy5G00975, Aqoxy5G01319, Aqoxy5G03072, Aqoxy5G03073, Aqoxy6G00548, Aqoxy6G02543, Aqoxy7G00628, Aqoxy7G01797, Aqoxy7G03853, Aqoxy7G04157

Protein modification > protein folding > nascent polypeptide chaperone (TF) (1):
Aqoxy1G02863

Protein modification > protein folding > peptidyl-prolyl isomerase (Parvulin) (3):
Aqoxy5G01449 Aqoxy1G00395 Aqoxy3G03463

Identifier: 18.13
Parent bin: Protein modification
Child terms with annotated genes: Protein modification > protein folding > protein folding catalyst (Cyclophilin) (17); Protein modification > protein folding > protein folding catalyst (FKBP) (21); Protein modification > protein folding > nascent polypeptide chaperone (TF) (1); Protein modification > protein folding > peptidyl-prolyl isomerase (Parvulin) (3)
